Organism: Sphingobium xenophagum. Proteins placed by automatic annotation (unreviewed entries).

Sub-pathway: D-glyceraldehyde 3-phosphate and beta-D-fructose 6-phosphate from D-ribose 5-phosphate and D-xylulose 5-phosphate (non-oxidative stage)
Step 2 of 3: transaldolase (EC 2.2.1.2). Genes: tal (MBESOW_P0883, A0A401IZ32)
  D-sedoheptulose 7-phosphate + D-glyceraldehyde 3-phosphate = D-erythrose 4-phosphate + beta-D-fructose 6-phosphate [RHEA:17053]

Sub-pathway: D-ribulose 5-phosphate from D-glucose 6-phosphate (oxidative stage)
Step 1 of 3: glucose-6-phosphate dehydrogenase (NADP(+)) (EC 1.1.1.49); glucose-6-phosphate dehydrogenase [NAD(P)(+)] (EC 1.1.1.363). Genes: zwf (MBESOW_P1663, A0A401J199), zwf (MBESOW_P2088, A0A401J2K2)
  D-glucose 6-phosphate + NADP(+) = 6-phospho-D-glucono-1,5-lactone + NADPH + H(+) [RHEA:15841]
Step 2 of 3: 6-phosphogluconolactonase (EC 3.1.1.31). Genes: pgl (MBESOW_P1118, A0A401IZP0)
  6-phospho-D-glucono-1,5-lactone + H2O = 6-phospho-D-gluconate + H(+) [RHEA:12556]

Not placed at a step:
Other members. Genes: MBESOW_P2089 (A0A401J2I6)

Pathway: pentose phosphate pathway (carbohydrate degradation) in Sphingobium xenophagum.
